AGORA2 Actinomyces graevenitzii C83: genome-scale metabolic model of Actinomyces graevenitzii C83 (version 2.01)
AGORA2 reconstructs the metabolism of human-associated microbes: drafts from KBase/ModelSEED refined with the DEMETER pipeline (Heinken et al. 2023, PMID 36658342).

The model has 983 reactions, 940 metabolites and 553 genes. Metabolites by compartment: cytosol 831, extracellular space 109.

Subsystems (reactions, genes):
- Transport, extracellular: 122, 58
- Exchange/demand reaction: 120, 100
- Glycerophospholipid metabolism: 117, 16
- Fatty acid synthesis: 91, 4
- Nucleotide interconversion: 51, 25
- Cell wall biosynthesis: 47, 24
- Folate metabolism: 25, 17
- Glycolysis/gluconeogenesis: 24, 26
- Valine, leucine, and isoleucine metabolism: 22, 12
- Peptide metabolism: 18, 6
- Citric acid cycle: 16, 14
- Methionine and cysteine metabolism: 16, 16
- Pyruvate metabolism: 15, 14
- Aminosugar metabolism: 15, 15
- Terpenoid backbone biosynthesis: 14, 7
- CoA synthesis: 12, 12
- Glycine, serine, alanine, and threonine metabolism: 12, 11
- Reactions with no subsystem: 12, 29
- Pentose phosphate pathway: 12, 12
- Purine synthesis: 11, 12
- Ubiquinone and other terpenoid-quinone biosynthesis: 11, 10
- Phenylalanine metabolism: 11, 10
- Inositol phosphate metabolism: 10, 8
- Vitamin B12 metabolism: 10, 4
- Arginine and proline metabolism: 10, 6
- NAD metabolism: 10, 9
- Starch and sucrose metabolism: 9, 5
- Heme synthesis: 9, 8
- Propanoate metabolism: 8, 9
- Tryptophan metabolism: 8, 11
- Pyrimidine synthesis: 8, 10
- Galactose metabolism: 8, 7
- Alanine and aspartate metabolism: 7, 7
- Fructose and mannose metabolism: 7, 6
- Vitamin B6 metabolism: 5, 4
- Purine catabolism: 5, 6
- Pentose and glucuronate interconversions: 5, 6
- Pyrimidine catabolism: 5, 3
- Thiamine metabolism: 5, 4
- Tyrosine metabolism: 4, 4
- Lysine metabolism: 4, 4
- Nucleotide salvage pathway: 4, 5
- Cholesterol metabolism: 4, 3
- Vitamin B2 metabolism: 4, 3
- Urea cycle: 3, 2
- Glutamate metabolism: 3, 5
- Beta-alanine metabolism: 2, 2
- Fatty acid oxidation: 2, 1
- Glutathione metabolism: 2, 6
- Histidine metabolism: 2, 2
- Nucleotide sugar metabolism: 2, 2
- tRNA Charging: 2, 2
- Squalene and cholesterol synthesis: 2, 2
- Lipopolysaccharide biosynthesis: 2, 2
- Sulfur metabolism: 2, 2
- Biotin metabolism: 1, 1
- Drug metabolism: 1, 1
- Heparan sulfate degradation: 1, 1
- Ascorbate and aldarate metabolism: 1, 1
- Tetrahydrobiopterin metabolism: 1, 1
- Selenoamino acid metabolism: 1, 1
- Nitrogen metabolism: 1, 1
- Glyoxylate and dicarboxylate metabolism: 1, 1
- Oxidative phosphorylation: 1, 1
- Plant polysaccharide degradation: 1, 1
- Vitamin A metabolism: 1, 1
- ROS detoxification: 1, 1
- Others: 1, 1
- Unassigned: 1, 1
- CoA catabolism: 1, 1
- Bile acid synthesis: 1, 1

Biomass reaction biomass418: 0.0030965 10-Formyltetrahydrofolate + 0.0030965 2-Demethylmenaquinone 8 + 0.0030965 5-Methyltetrahydrofolate + 0.0030965 acyl carrier protein + 0.025011 Peptidoglycan polymer (n subunits) + 0.0030965 Adenosylcobalamin + 0.42793 L-alanine + 0.0030965 S-Adenosyl-L-methionine + 0.2467 L-arginine + 0.20083 L-asparagine + 0.20083 L-aspartate + 40.1102 ATP + 0.0030965 calcium(2+) + 0.0030965 Chloride + 0.010648 cardiolipin (tetraoctadecanoyl, n-C18:0) + 0.010648 cardiolipin (14-methyl-hexadecanoyl, anteiso-C17) + 0.010648 cardiolipin (15-methyl-hexadecanoyl, iso-C17) + 0.0030965 Coenzyme A + 0.0030965 Co2+ + 0.084104 CTP + 0.0030965 Cu2+ + 0.076146 L-cysteine + 0.01352 dATP + 0.018519 dCTP + 0.018519 dGTP + DNA replication + 0.01352 dTTP + 0.0030965 Flavin adenine dinucleotide oxidized + 0.0030965 Fe2+ + 0.0030965 Fe3+ + 0.21909 L-glutamine + 0.21909 L-glutamate + 0.50987 Glycine + 0.001806 glycerol teichoic acid (n=45), linked, unsubstituted + 0.001806 glycerol teichoic acid (n=45), linked, D-ala substituted + 0.001806 glycerol teichoic acid (n=45), linked, glucose substituted + 0.0030965 Reduced glutathione + 0.13541 GTP + 35.5403 Water + 0.079264 L-histidine + 0.2418 L-isoleucine + 0.0030965 potassium + 0.37539 L-leucine + 0.28544 L-lysine + 0.1278 L-methionine + 0.0030965 magnesium + 0.0030965 Mn2+ + 0.0030965 Menaquinone 8 + 0.0030965 Nicotinamide adenine dinucleotide + 0.0030965 Nicotinamide adenine dinucleotide phosphate + 0.010648 phosphatidylethanolamine (dioctadecanoyl, n-C18:0) + 0.010648 Phosphatidylethanolamine (14-methyl-hexadecanoyl, anteiso-C17) + 0.010648 Phosphatidylethanolamine (15-methyl-hexadecanoyl, iso-C17) + 0.010648 Phosphatidylglycerol (dioctadecanoyl, n-C18:0) + 0.010648 Phosphatidylglycerol (14-methyl-hexadecanoyl, anteiso-C17) + 0.010648 Phosphatidylglycerol (15-methyl-hexadecanoyl, iso-C17) + 0.15452 L-phenylalanine + 0.0030965 Protoheme + 0.18435 L-proline + Protein biosynthesis + 0.0030965 Putrescine + 0.0030965 Pyridoxal 5-phosphate + 0.0030965 Ubiquinone-8 + 0.0030965 Riboflavin + RNA transcription + 0.17946 L-serine + 0.0030965 Siroheme + 0.0030965 sulfate + 0.0030965 Spermidine + 0.001885 minor teichoic acid (acetylgalactosamine glucose phosphate, n=30) + 0.0030965 5,6,7,8-Tetrahydrofolate + 0.0030965 Thiamine diphosphate + 0.21107 L-threonine + 0.047202 L-tryptophan + 0.12068 L-tyrosine + 0.025011 Undecaprenyl diphosphate + 0.090832 UTP + 0.35223 L-valine + 0.0030965 Zinc => 0.025011 Peptidoglycan polymer (n-1 subunits) + 40 ADP + 0.0030965 apoprotein + Produced biomass + 0.0030965 Cobinamide + 0.0030965 5,6-Dimethylbenzimidazole + 40 proton + 39.9969 hydrogenphosphate + 0.4846 Diphosphate